Oxidative phosphorylation in Rhodococcus ruber BKS 20-38

Class: Energy metabolism. Proteins placed by automatic annotation (unreviewed entries).

Member: cytochrome-c oxidase (EC 7.1.1.9). Genes: G352_14313 (M2XQ88), G352_26147 (M2YR66), G352_01247 (M2ZIU0), G352_07073 (M2ZZ42), G352_04590 (M3A284)
  4 Fe(II)-[cytochrome c] + O2 + 8 H(+)(in) = 4 Fe(III)-[cytochrome c] + 2 H2O + 4 H(+)(out) [RHEA:11436]
